Organism: Colletotrichum shisoi. Proteins placed by automatic annotation (unreviewed entries).

Member: glutamate synthase (NADH) (EC 1.4.1.14). Genes: Glt1 (CSHISOI_02915, A0A5Q4BZR1)
  2 L-glutamate + NAD(+) = L-glutamine + 2-oxoglutarate + NADH + H(+) [RHEA:13753]

Pathway: nitrogen metabolism (energy metabolism) in Colletotrichum shisoi.
